Aromatic amino acid biosynthesis in Georhizobium profundi WS11

Genome GCF_003952725.1 (Alphaproteobacteria); 17 of 23 orthologous groups present.

- AroG2, 3-deoxy-D-arabino-heptulosonate 7-phosphate (DAHP) synthase (COG3200; EC 2.5.1.54): D5400_RS11335 (WP_126010118.1, 459 aa)
  D-erythrose 4-phosphate + phosphoenolpyruvate + H2O = 7-phospho-2-dehydro-3-deoxy-D-arabino-heptonate + phosphate
- AroB, 3-dehydroquinate synthetase (COG0337; EC 4.2.3.4): D5400_RS20910 (WP_245451591.1, 375 aa)
  7-phospho-2-dehydro-3-deoxy-D-arabino-heptonate = 3-dehydroquinate + phosphate
- AroQ, 3-dehydroquinate dehydratase (COG0757; EC 4.2.1.10): D5400_RS06980 (WP_126008952.1, 145 aa), D5400_RS13485 (WP_126010488.1, 149 aa)
  3-dehydroquinate = 3-dehydroshikimate + H2O
- AroE, Shikimate 5-dehydrogenase (COG0169; EC 1.1.1.25): D5400_RS02575 (WP_126007378.1, 281 aa), D5400_RS06950 (WP_126008940.1, 279 aa)
  shikimate + NADP(+) = 3-dehydroshikimate + NADPH + H(+)
- AroK, Shikimate kinase (COG0703; EC 2.7.1.71): D5400_RS06435 (WP_245451452.1, 294 aa), D5400_RS20915 (WP_126012450.1, 196 aa)
  shikimate + ATP = 3-phosphoshikimate + ADP + H(+)
- AroA, 5-enolpyruvylshikimate-3-phosphate synthase (COG0128; EC 2.5.1.19): D5400_RS02135 (WP_126007218.1, 456 aa)
  3-phosphoshikimate + phosphoenolpyruvate = 5-O-(1-carboxyvinyl)-3-phosphoshikimate + phosphate
- AroC, Chorismate synthase (COG0082; EC 4.2.3.5): D5400_RS17260 (WP_126011143.1, 370 aa)
  5-O-(1-carboxyvinyl)-3-phosphoshikimate = chorismate + phosphate
- PheA, Chorismate mutase (COG1605; EC 5.4.99.5): D5400_RS03145 (WP_126007581.1, 112 aa)
  chorismate = prephenate
- PheA2, Prephenate dehydratase (COG0077; EC 4.2.1.51): D5400_RS01380 (WP_126006935.1, 299 aa)
  prephenate + H(+) = 3-phenylpyruvate + CO2 + H2O
- TyrA, Prephenate dehydrogenase (COG0287; EC 1.3.1.12): D5400_RS20810 (WP_126012393.1, 310 aa)
  prephenate + NAD(+) = 3-(4-hydroxyphenyl)pyruvate + CO2 + NADH
- TrpE, Anthranilate/para-aminobenzoate synthases component I (COG0147): D5400_RS07415 (WP_126009102.1, 728 aa)
- PabA, Anthranilate/para-aminobenzoate synthase component II (glutamine amidotransferase) (COG0512): D5400_RS07415 (WP_126009102.1, 728 aa)
- TrpD, Anthranilate phosphoribosyltransferase glycosyltransferase domain (COG0547; EC 2.4.2.18): D5400_RS13395 (WP_126010471.1, 341 aa)
  N-(5-phospho-beta-D-ribosyl)anthranilate + diphosphate = 5-phospho-alpha-D-ribose 1-diphosphate + anthranilate
- TrpF, Phosphoribosylanthranilate isomerase (COG0135; EC 5.3.1.24): D5400_RS02380 (WP_126012610.1, 229 aa)
  N-(5-phospho-beta-D-ribosyl)anthranilate = 1-(2-carboxyphenylamino)-1-deoxy-D-ribulose 5-phosphate
- TrpC, Indole-3-glycerol phosphate synthase (COG0134; EC 4.1.1.48): D5400_RS13400 (WP_126010472.1, 269 aa)
  1-(2-carboxyphenylamino)-1-deoxy-D-ribulose 5-phosphate + H(+) = (1S,2R)-1-C-(indol-3-yl)glycerol 3-phosphate + CO2 + H2O
- TrpA, Tryptophan synthase alpha chain (COG0159; EC 4.2.1.20): D5400_RS02390 (WP_126007306.1, 279 aa)
  (1S,2R)-1-C-(indol-3-yl)glycerol 3-phosphate + L-serine = D-glyceraldehyde 3-phosphate + L-tryptophan + H2O
- TrpB, Tryptophan synthase beta chain (COG0133; EC 4.2.1.20): D5400_RS02385 (WP_126007304.1, 406 aa)
  (1S,2R)-1-C-(indol-3-yl)glycerol 3-phosphate + L-serine = D-glyceraldehyde 3-phosphate + L-tryptophan + H2O
Not found in this genome: AroGA (COG2876), AroG1 (COG0722), AroD (COG0710), AroK2 (COG1685), AroH (COG4401), TrpB2 (COG1350)
